UDP-alpha-D-xylose biosynthesis in Geodermatophilus dictyosporus

Class: Nucleotide-sugar biosynthesis. Proteins placed by automatic annotation (unreviewed entries).

Other members. Genes: SAMN05660464_2181 (A0A1I5MW88), SAMN05660464_2224 (A0A1I5MZ55)
